heme b biosynthesis I (aerobic)

Organism: Camellia sinensis
Source: TeaCyc enzyme list, placed on PMN pathways by enzyme name (computationally predicted pathway/genome database)

Identifier: HEME-BIOSYNTHESIS-II
Pathway class: Heme b Biosynthesis
Part of: superpathay of heme b biosynthesis from glutamate
Linked pathways: heme b -> protoheme + (2E,6E)-farnesyl diphosphate + H2O => ferroheme o + diphosphate; uroporphyrinogen-III -> tetrapyrrole biosynthesis I (from glutamate)
Evidence in the reference record: experimental

Summary (from the reference record of this pathway):
General background: Heme (protoheme, heme b) is an iron-containing prosthetic group found in many essential proteins including cytochromes and heme-containing globins. It is a porphyrin member of the cyclic tetrapyrroles. It is biosynthesized as protoheme, but different derivatives of protoheme can be formed that differ in modifications to the porphyrin ring, including how it is bound to the protein, such as for instance in heme o or heme d. The protoheme biosynthetic pathway shown here for plants is generally found in archae and some bacteria (including ECOLI) [PMID 13680202] [PMID 12177321] [PMID 16093570]. In all these organisms the tetrapyrrole biosynthesis pathway starts with glutamate (see tetrapyrrole biosynthesis I (from glutamate)). Plants biosynthesize heme and compounds derived from heme via glutamate for various biological functions such as photosynthetic and respiratory cytochromes (energy transduction), oxidases (catalase, peroxidase) employed for scavenging reactive oxygen species (ROS), hemoglobin including leghemoglobin (oxygen homeostasis) and cytochrome P450 for the production of specialized (secondary) metabolites [PMID 17416636]. There is a similar pathway for the biosynthesis of heme in E.coli and several other species of bacteria. However, it includes an enzyme, anaerobic coproporphyrinogen III oxidase (EC 1.3.99.22), that can catalyze the transition from coproporphyrinogen III to protoporphyrinogen IX without the need for molecular oxygen. This enzyme is found in many bacteria, but does not appear to be present in archaea or eukarya (the only reference for the enzyme in a eukaryote is in the organism Tetrahymena thermophila, but this finding is based on sequence analysis alone, and has not been verified biochemically) [PMID 12114526]. About the pathway: There are several branchpoints along the way from glutamate to heme that give rise to various other essential, structural related compounds of heme. One branch point at uroporphyrinogen-III leads to biosynthesis of siroheme (see siroheme biosynthesis), a heme-like prosthetic group that is found in only two but indispensable plant enzymes, sulfite and nitrite reductases [PMID 9006913]. A second branch point at protoporphyrin IX leads to biosynthesis of chlorophyll in plants (see 3,8-divinyl-chlorophyllide a biosynthesis I (aerobic, light-dependent)) and bacteriochlorophyll in photosynthetic bacteria. Two enzymes at that branchpoint, i.e. ferrochelatase [PMID 17416636] and Mg-chelatase decide whether protoporphyrin IX is channeled towards Mg-containing chlorophyllides or Fe-containing hemes. The two ferrochelatases (FC1 and FC2) found in Arabidopsis thaliana have been identified and characterized. The difference in expression pattern and localization between the two ferrochelatases has been interpreted as a division of the corresponding function. FC1 has been shown to be co-expressed with the entry enzyme of the tetrapyrrole biosynthesis I (from glutamate), i.e. glutamyl-tRNA reductase (HEMA2) and is involved under normal conditions in heme biosynthesis in non-photosynthetic tissues. However, under oxidative stress, FC1 together with HEMA2 is induced in photosynthetic tissues and contributes to heme supply for defensive hemoproteins such as cytochrome P450's. The other cooperative pair, i.e. FC2 and HEMA1 is involved under normal conditions in heme biosynthesis in photosynthetic tissues [PMID 17416636]. Two more enzymes involved in the heme biosynthesis have been characterized in Arabidopsis thaliana so far. Coproporphyrinogen III oxidase, which forms protoporphyrinogen IX by oxidative decarboxylation and protoporphyrinogen oxidase generating protoporphyrin IX the aforementioned branchpoint compound of the pathway [PMID 8982084].

Reaction steps:
1. uroporphyrinogen-III + 4 H+ => coproporphyrinogen III + 4 CO2 (EC 4.1.1.37; UROGENDECARBOX-RXN)
   enzyme: uroporphyrinogen decarboxylase, encoded by CSS0001230, CSS0004968, CSS0044621
2. coproporphyrinogen III + dioxygen + 2 H+ => protoporphyrinogen IX + 2 CO2 + 2 H2O (EC 1.3.3.3; RXN0-1461)
   enzyme: coproporphyrinogen III oxidase, encoded by CSS0041680, CSS0003887
3. protoporphyrinogen IX + 3 dioxygen => protoporphyrin IX + 3 hydrogen peroxide (EC 1.3.3.4; PROTOPORGENOXI-RXN)
   enzyme: protoporphyrinogen oxidase, encoded by CSS0020188, CSS0022330, CSS0007697
4. protoporphyrin IX + Fe2+ => protoheme + 2 H+ (EC 4.98.1.1; PROTOHEMEFERROCHELAT-RXN; location: periplasm (sensu Gram-negative Bacteria), cytosol)
   enzyme: ferrochelatase, encoded by CSS0006733, CSS0026964, CSS0012423

Genes (11): CSS0001230, CSS0004968, CSS0044621, CSS0041680, CSS0003887, CSS0020188, CSS0022330, CSS0007697, CSS0006733, CSS0026964, CSS0012423
